A KEGG organism pathway
Organism: Collinsella aerofaciens (Prokaryotes > Bacteria > Actinomycetota > Collinsella)
Projected from a reference pathway through KEGG orthologs, so not all of it need apply to this organism.

Reactions:
Carbamoyl phosphate => Carbamate. ATP + Carbamate <=> ADP + Carbamoyl phosphate (R01395, EC 2.7.2.2). Catalysed by carbamate kinase: arcC (CSV91_08650).
Ammonia => L-Glutamine. ATP + L-Glutamate + Ammonia <=> ADP + Orthophosphate + L-Glutamine (R00253, EC 6.3.1.2). Catalysed by glutamine synthetase: CSV91_09445, CSV91_09665.
L-Glutamate <=> Ammonia. L-Glutamate + NADP+ + H2O <=> 2-Oxoglutarate + Ammonia + NADPH + H+ (R00248, EC 1.4.1.13, 1.4.1.4). Catalysed by glutamate dehydrogenase (NADP+): CSV91_01955; glutamate synthase (NADPH) large chain: CSV91_04720; glutamate synthase (NADPH) small chain: CSV91_09395, gltA (CSV91_07900), CSV91_04715.
L-Glutamine => L-Glutamate. 2 L-Glutamate + NADP+ <=> L-Glutamine + 2-Oxoglutarate + NADPH + H+ (R00114, EC 1.4.1.13). Catalysed by glutamate synthase (NADPH) large chain: CSV91_04720; glutamate synthase (NADPH) small chain: CSV91_09395, gltA, CSV91_04715.

This pathway is Nitrogen metabolism - Collinsella aerofaciens.
KEGG pathway caer00910
Class: Metabolism > Energy metabolism

The biological process of the nitrogen cycle is a complex interplay among different microorganisms catalyzing different reactions, where nitrogen is found in various oxidation states ranging from +5 in nitrate to -3 in ammonia. The core nitrogen cycle involves four reduction pathways and two oxidation pathways. Nitrogen fixation is the process of reducing atmospheric molecular nitrogen to ammonia, a biologically useful reduced form incorporated into amino acids and other vital compounds. The ability of fixing atmospheric nitrogen by the nitrogenase enzyme complex is present in restricted prokaryotes (diazotrophs). The other reduction pathways are assimilatory nitrate reduction and dissimilatory nitrate reduction both for conversion to ammonia, and denitrification. Denitrification is a respiration in which nitrate or nitrite is reduced as a terminal electron acceptor under low oxygen or anoxic conditions, producing gaseous nitrogen compounds (N2, NO and N2O) to the atmosphere. The two oxidation pathways are nitrification and anaerobic ammonium oxidation (anammox). Nitrification is the oxidation of ammonia (NH3) with oxygen into nitrite followed by the oxidation of nitrite into nitrate. The first step is performed by ammonia-oxidizing microorganisms (e.g., Nitrosomonas and Nitrosococcus) and the second step by nitrite-oxidizing microorganisms (e.g., Nitrobacter). Anammox is a biochemical process of oxidizing ammonium (NH4+) into dinitrogen gas (N2) using nitrite as an electron acceptor. It occurs in the anammoxosome, a membrane bound compartment inside the cytoplasm, of anammox bacteria (e.g., Planctomycetes).
